Organism: Mus musculus (translated from human by orthology)

Regulation collected from pathway and interaction resources:
Myc (Myc proto-oncogene protein) inhibits [this gene product] [SPIKE; PMID 17093053]
Ar (Androgen receptor) regulates transcription of [this gene product] [HTRIdb; PMID 20610535]
Foxp3 (Forkhead box protein P3) regulates transcription of [this gene product] [HTRIdb; PMID 20554955]

Target: Evi2a
Identifier: P20934
Protein name: Protein EVI2A